Organism: Oryza sativa Japonica Group
Source: MapMan bin assignment (MapMan store resource 541)

Bridging factor (1):
- LOC4336208 (plant UBX domain-containing protein 1)

Retrotranslocase (2):
LOC4334809, LOC4338013

MapMan bin: Protein homeostasis > ubiquitin-proteasome system > membrane-associated protein degradation > ER-associated protein degradation (ERAD) > substrate extraction
Identifier: 19.2.4.2.2
Parent bin: Protein homeostasis > ubiquitin-proteasome system > membrane-associated protein degradation > ER-associated protein degradation (ERAD)
Child terms with annotated genes: Protein homeostasis > ubiquitin-proteasome system > membrane-associated protein degradation > ER-associated protein degradation (ERAD) > substrate extraction > substrate-to-CDC48 bridging factor (PUX1) (1); Protein homeostasis > ubiquitin-proteasome system > membrane-associated protein degradation > ER-associated protein degradation (ERAD) > substrate extraction > membrane protein retrotranslocase (DFM1) (2)
